Cutin, suberine and wax biosynthesis - Vigna unguiculata (cowpea)
KEGG pathway vun00073
Organism: Vigna unguiculata (cowpea) (Eukaryotes > Plants > Eudicots > Pea family)
Derived from the reference map by orthology, which does not show that the pathway is active here.
Class: Metabolism > Lipid metabolism

## Reactions
* Long-chain aldehyde => Alkane. Long-chain aldehyde <=> Alkane + CO (R09466, EC 4.1.99.5). Catalysed by aldehyde decarbonylase: CER1 (114166431), 114166486, 114167540.
* Hexadecanoic acid => 16-Hydroxypalmitate. Hexadecanoic acid + [Reduced NADPH---hemoprotein reductase] + Oxygen <=> 16-Hydroxypalmitate + [Oxidized NADPH---hemoprotein reductase] + H2O (R09451, EC 1.14.14.80, 1.14.-.-). Catalysed by fatty acid omega-hydroxylase: 114166755, CYP86A7 (114176918); long-chain fatty acid omega-monooxygenase: CYP704B1 (114167669).
* Feruloyl-CoA + 16-Hydroxypalmitate => 16-Feruloyloxypalmitate. Feruloyl-CoA + 16-Hydroxypalmitate <=> CoA + 16-Feruloyloxypalmitate (R09106, EC 2.3.1.188). Catalysed by omega-hydroxypalmitate O-feruloyl transferase: 114162198, 114162872, RWP1 (114173521), 114184396, BAT1 (114193771).
* 16-Hydroxypalmitate <=> 16-Oxopalmitate (R09448, EC 1.1.-.-). Catalysed by fatty acid omega-hydroxy dehydrogenase: 114166004, 114184292.
* 16-Hydroxypalmitate => 10,16-Dihydroxyhexadecanoic acid. 16-Hydroxypalmitate + NADPH + Oxygen + H+ <=> 10,16-Dihydroxyhexadecanoic acid + NADP+ + H2O (R09460, EC 1.14.-.-). Catalysed by cytochrome P450 family 77 subfamily A: CYP77B1 (114177144), 114189475.
* (9Z)-Octadecenoic acid => 18-Hydroxyoleate. (9Z)-Octadecenoic acid + [Reduced NADPH---hemoprotein reductase] + Oxygen <=> 18-Hydroxyoleate + [Oxidized NADPH---hemoprotein reductase] + H2O (R09452, EC 1.14.14.80). Catalysed by long-chain fatty acid omega-monooxygenase: 114186806, CYP86A1 (114193475); long-chain fatty acid omega-monooxygenase: CYP704B1.
* 18-Hydroxyoleate <=> 18-Oxooleate (R09455, EC 1.1.-.-). Catalysed by fatty acid omega-hydroxy dehydrogenase: 114166004, 114184292.
* 18-Hydroxyoleate => 9,10-Epoxy-18-hydroxystearate. 18-Hydroxyoleate + Lipid hydroperoxide <=> 9,10-Epoxy-18-hydroxystearate + Alcohol (R09463, EC 1.11.2.3). Catalysed by peroxygenase: 114169462, 114173119, 114174158, 114188774, 114190729.
* Docosanoic acid => 22-Hydroxydocosanoate. Docosanoic acid + NADPH + Oxygen + H+ <=> 22-Hydroxydocosanoate + NADP+ + H2O (R09454, EC 1.14.-.-). Catalysed by fatty acid omega-hydroxylase: 114169443.
* 22-Hydroxydocosanoate <=> 22-Oxodocosanoate (R09456, EC 1.1.-.-). Catalysed by fatty acid omega-hydroxy dehydrogenase: 114166004, 114184292.
* (9Z)-Octadecenoic acid => 9,10-Epoxystearate. (9Z)-Octadecenoic acid + Lipid hydroperoxide <=> 9,10-Epoxystearate + Alcohol (R09462, EC 1.11.2.3). Catalysed by peroxygenase: 114169462, 114173119, 114174158, 114188774, 114190729.
* 9,10-Epoxystearate => 9,10-Epoxy-18-hydroxystearate. 9,10-Epoxystearate + NADPH + Oxygen + H+ <=> 9,10-Epoxy-18-hydroxystearate + NADP+ + H2O (R09453, EC 1.14.-.-). Catalysed by fatty acid omega-hydroxylase: 114173644, 114180702, 114193753.
* 9,10-Dihydroxystearate => 9,10,18-Trihydroxystearate. 9,10-Dihydroxystearate + NADPH + Oxygen + H+ <=> 9,10,18-Trihydroxystearate + NADP+ + H2O (R09461, EC 1.14.-.-). Catalysed by fatty acid omega-hydroxylase: 114173644, 114180702, 114193753.
* Long-chain acyl-CoA <=> Wax ester (R09474, EC 2.3.1.20). Catalysed by diacylglycerol/phytol O-acyltransferase: 114162532, 114175879, PES1 (114186576).
* Long-chain acyl-CoA => Long-chain alcohol. Long-chain acyl-CoA + 2 NADPH + 2 H+ <=> Long-chain alcohol + 2 NADP+ + CoA (R10104, EC 1.2.1.84). Catalysed by alcohol-forming fatty acyl-CoA reductase: 114168302, 114168315, 114170016, 114170448, 114170454, 114183689, 114184085, MS2 (114190929).
